A KEGG organism pathway
Organism: Sphaerochaeta globosa (Prokaryotes > Bacteria > Spirochaetota > Sphaerochaeta)
Projected from a reference pathway through KEGG orthologs, so not all of it need apply to this organism.

Reactions
L-Glutamate <=> Ammonia + 2-Oxoglutarate. L-Glutamate + NADP+ + H2O <=> 2-Oxoglutarate + Ammonia + NADPH + H+ (R00248, EC 1.4.1.13, 1.4.1.4). Catalysed by glutamate dehydrogenase (NADP+): SpiBuddy_0061, SpiBuddy_1945; glutamate synthase (NADPH) small chain: SpiBuddy_2145.
L-Glutamine + 2-Oxoglutarate => L-Glutamate. 2 L-Glutamate + NADP+ <=> L-Glutamine + 2-Oxoglutarate + NADPH + H+ (R00114, EC 1.4.1.13). Catalysed by glutamate synthase (NADPH) small chain: SpiBuddy_2145.
L-Glutamate => L-Glutamine. ATP + L-Glutamate + Ammonia <=> ADP + Orthophosphate + L-Glutamine (R00253, EC 6.3.1.2). Catalysed by glutamine synthetase: SpiBuddy_0108, SpiBuddy_0115, SpiBuddy_1174.
L-Glutamine => Ammonia + L-Glutamate. L-Glutamine + H2O <=> L-Glutamate + Ammonia (R00256, EC 6.3.5.5). Catalysed by carbamoyl-phosphate synthase large subunit: SpiBuddy_2942.
L-Glutamine => Carbamoyl phosphate. 2 ATP + L-Glutamine + HCO3- + H2O <=> 2 ADP + Orthophosphate + L-Glutamate + Carbamoyl phosphate (R00575, EC 6.3.5.5). Catalysed by carbamoyl-phosphate synthase large subunit: SpiBuddy_2942.
L-Glutamine => D-Glucosamine 6-phosphate. L-Glutamine + D-Fructose 6-phosphate <=> L-Glutamate + D-Glucosamine 6-phosphate (R00768, EC 2.6.1.16). Catalysed by glutamine---fructose-6-phosphate transaminase (isomerizing): SpiBuddy_1372.
L-Glutamine => 5-Phosphoribosylamine. 5-Phosphoribosylamine + Diphosphate + L-Glutamate <=> L-Glutamine + 5-Phospho-alpha-D-ribose 1-diphosphate + H2O (R01072, EC 2.4.2.14). Catalysed by amidophosphoribosyltransferase: SpiBuddy_2154.
L-Aspartate <=> Oxaloacetate. L-Aspartate + 2-Oxoglutarate <=> Oxaloacetate + L-Glutamate (R00355, EC 2.6.1.1). Catalysed by aspartate aminotransferase: SpiBuddy_2026.
L-Aspartate => L-Asparagine. ATP + L-Aspartate + Ammonia <=> AMP + Diphosphate + L-Asparagine (R00483, EC 6.3.1.1). Catalysed by aspartate--ammonia ligase: SpiBuddy_1168.
L-Asparagine => L-Aspartate. L-Asparagine + H2O <=> L-Aspartate + Ammonia (R00485, EC 3.5.1.1). Catalysed by L-asparaginase: SpiBuddy_0525.
L-Aspartate => Fumarate. L-Aspartate <=> Fumarate + Ammonia (R00490, EC 4.3.1.1). Catalysed by aspartate ammonia-lyase: SpiBuddy_2538.
L-Aspartate <=> L-Asparagine. ATP + L-Aspartate + L-Glutamine + H2O <=> AMP + Diphosphate + L-Asparagine + L-Glutamate (R00578, EC 6.3.5.4). Catalysed by asparagine synthase (glutamine-hydrolysing): SpiBuddy_0125.
L-Aspartate => N6-(1,2-Dicarboxyethyl)-AMP. GTP + IMP + L-Aspartate <=> GDP + Orthophosphate + N6-(1,2-Dicarboxyethyl)-AMP (R01135, EC 6.3.4.4). Catalysed by adenylosuccinate synthase: SpiBuddy_0657.
N6-(1,2-Dicarboxyethyl)-AMP => Fumarate. N6-(1,2-Dicarboxyethyl)-AMP <=> Fumarate + AMP (R01083, EC 4.3.2.2). Catalysed by adenylosuccinate lyase: SpiBuddy_0642.
L-Aspartate => N-Carbamoyl-L-aspartate. Carbamoyl phosphate + L-Aspartate <=> Orthophosphate + N-Carbamoyl-L-aspartate (R01397, EC 2.1.3.2). Catalysed by aspartate carbamoyltransferase: SpiBuddy_2004.
L-Aspartate => N-(L-Arginino)succinate. ATP + L-Citrulline + L-Aspartate <=> AMP + Diphosphate + N-(L-Arginino)succinate (R01954, EC 6.3.4.5). Catalysed by argininosuccinate synthase: SpiBuddy_1197.
N-(L-Arginino)succinate => Fumarate. N-(L-Arginino)succinate <=> Fumarate + L-Arginine (R01086, EC 4.3.2.1). Catalysed by argininosuccinate lyase: SpiBuddy_2029.

Name of this pathway: Alanine, aspartate and glutamate metabolism - Sphaerochaeta globosa
KEGG pathway sbu00250
Class: Metabolism > Amino acid metabolism
